map04900 - Naumovozyma dairenensis
KEGG pathway ndi04900
Organism: Naumovozyma dairenensis (Eukaryotes > Fungi > Ascomycetes > Saccharomycetes)
The steps and any description are KEGG's general ones. This genome's genes are matched to them by orthology.

Genes:
NDAI0E01950 (NDAI_0E01950): hypothetical protein [K01052; EC 3.1.1.13]
NDAI0K02170 (NDAI_0K02170): hypothetical protein [K01054; EC 3.1.1.23]
NDAI0B00800 (NDAI_0B00800): hypothetical protein [K01495; EC 3.5.4.16]
NDAI0A01600 (NDAI_0A01600): hypothetical protein [K03283]
NDAI0E04150 (NDAI_0E04150): hypothetical protein [K03283]
NDAI0F03620 (NDAI_0F03620): hypothetical protein [K03283]
NDAI0H00350 (NDAI_0H00350): hypothetical protein [K03283]
NDAI0H03900 (NDAI_0H03900): hypothetical protein [K03283]
NDAI0I01030 (NDAI_0I01030): hypothetical protein [K04079]
NDAI0B02900 (NDAI_0B02900): hypothetical protein [K04371; EC 2.7.11.24]
NDAI0D04050 (NDAI_0D04050): hypothetical protein [K04371; EC 2.7.11.24]
NDAI0E01500 (NDAI_0E01500): hypothetical protein [K04536]
NDAI0J00490 (NDAI_0J00490): hypothetical protein [K04630]
NDAI0G03740 (NDAI_0G03740): hypothetical protein [K06067; EC 3.5.1.98]
NDAI0D01470 (NDAI_0D01470): hypothetical protein [K07203; EC 2.7.11.1]
NDAI0C06490 (NDAI_0C06490): hypothetical protein [K07375]
NDAI0C06550 (NDAI_0C06550): hypothetical protein [K15156]
